DTTP biosynthesis in Rothia dentocariosa

Class: Pyrimidine metabolism. Proteins placed by automatic annotation (unreviewed entries).

Member: thymidylate synthase (EC 2.1.1.45). Genes: thyA (CRM92_04710, A0A2A8D8J2)
  dUMP + (6R)-5,10-methylene-5,6,7,8-tetrahydrofolate = 7,8-dihydrofolate + dTMP [RHEA:12104]
